1-deoxy-D-xylulose 5-phosphate biosynthesis in Lactobacillus ultunensis DSM 16047

Class: Metabolic intermediate biosynthesis. Proteins placed by automatic annotation (unreviewed entries).

Other members. Genes: HMPREF0548_2101 (C2ER05)
